Organism: Streptococcus pneumoniae TIGR4
Source: SPNE170187Cyc 17.0 (computationally predicted pathway/genome database)

Reactions in order:
1. 5-phospho-α-D-ribose 1-diphosphate + L-glutamine + H2O => 5-phospho-β-D-ribosyl-amine + diphosphate + L-glutamate (EC 2.4.2.14)
   enzyme: amidophosphoribosyltransferase, encoded by SP_0046; located in cytoplasm
2. 5-phospho-β-D-ribosyl-amine + ATP + glycine => H+ + ADP + phosphate + 5-phospho-ribosyl-glycineamide (EC 6.3.4.13)
   enzyme: phosphoribosylamine--glycine ligase, encoded by SP_0051; located in cytoplasm
3. 5-phospho-ribosyl-glycineamide + formate + ATP => H+ + 5'-phosphoribosyl-N-formylglycineamide + ADP + phosphate (EC 2.1.2)
   enzyme: phosphoribosylglycinamide formyltransferase, encoded by SP_0054; located in cytoplasm; evidence: computational, PMID 15189570
4. ATP + 5'-phosphoribosyl-N-formylglycineamide + L-glutamine + H2O => H+ + L-glutamate + ADP + phosphate + 5-phosphoribosyl-N-formylglycineamidine (EC 6.3.5.3)
   enzyme: phosphoribosylformylglycinamidine synthase, encoded by SP_0045; located in cytoplasm
5. ATP + 5-phosphoribosyl-N-formylglycineamidine => H+ + ADP + phosphate + 5-amino-1-(5-phospho-D-ribosyl)imidazole (EC 6.3.3.1)
   enzyme: phosphoribosylaminoimidazole synthetase, encoded by SP_0047; located in cytoplasm
6. 10-formyl-tetrahydrofolate + 5-phospho-ribosyl-glycineamide => H+ + tetrahydrofolate + 5'-phosphoribosyl-N-formylglycineamide (EC 2.1.2.2)
   enzyme: phosphoribosylglycinamide formyltransferase, encoded by purN (SP_0048); located in cytoplasm
   follows step 2

Genes (6): SP_0046, SP_0051, SP_0054, SP_0045, SP_0047, purN

Pathway name: superpathway of 5-aminoimidazole ribonucleotide biosynthesis

Identifier: PWY-6277
Pathway class: 5-Aminoimidazole Ribonucleotide Biosynthesis
Sub-pathways: 5-aminoimidazole ribonucleotide biosynthesis II; 5-aminoimidazole ribonucleotide biosynthesis I
Linked pathways: 5-amino-1-(5-phospho-D-ribosyl)imidazole -> purine nucleotides de novo biosynthesis I -> purine nucleotides de novo biosynthesis II -> superpathway of thiamin diphosphate biosynthesis I
Evidence: computational
